A KEGG organism pathway
Organism: Oceanobacillus oncorhynchi (Prokaryotes > Bacteria > Bacilli > Oceanobacillus)
The steps and any description are KEGG's general ones. This genome's genes are matched to them by orthology.

[Reactions]
  UDP-glucose <=> UDP-glucuronate. UDP-glucose + H2O + 2 NAD+ <=> UDP-glucuronate + 2 NADH + 2 H+ (R00286, EC 1.1.1.22). Catalysed by UDPglucose 6-dehydrogenase: NP440_19760.
  Xylitol <=> D-Xylulose. Xylitol + NAD+ <=> D-Xylulose + NADH + H+ (R01896, EC 1.1.1.14). Catalysed by L-iditol 2-dehydrogenase: NP440_11680, NP440_18875, NP440_18885, NP440_03275, NP440_03535, NP440_03555.
  D-Xylulose <=> D-Xylulose 5-phosphate. ATP + D-Xylulose <=> ADP + D-Xylulose 5-phosphate (R01639, EC 2.7.1.17). Catalysed by xylulokinase: xylB (NP440_04090).
  D-Glucose 1-phosphate => UDP-glucose. UTP + D-Glucose 1-phosphate <=> Diphosphate + UDP-glucose (R00289, EC 2.7.7.9). Catalysed by UTP--glucose-1-phosphate uridylyltransferase: galU (NP440_19945).
  L-Xylulose 1-phosphate <=> Glycerone phosphate + Glycolaldehyde (R01785, EC 4.1.2.19). Catalysed by rhamnulose-1-phosphate aldolase: rhaD (NP440_03590).
  2,5-Dioxopentanoate => 2-Oxoglutarate. 2,5-Dioxopentanoate + NAD+ + H2O <=> 2-Oxoglutarate + NADH + H+ (R11768, EC 1.2.1.-). Catalysed by alpha-ketoglutaric semialdehyde dehydrogenase: NP440_08470, NP440_08810.
  D-Ribulose 5-phosphate <=> D-Xylulose 5-phosphate (R01529, EC 5.1.3.1). Catalysed by ribulose-phosphate 3-epimerase: rpe (NP440_15060).
  D-Arabinose <=> D-Ribulose (R01577, EC 5.3.1.3). Catalysed by L-fucose/D-arabinose isomerase: NP440_21590.
  D-Ribulose <=> D-Ribulose 5-phosphate. ATP + D-Ribulose <=> ADP + D-Ribulose 5-phosphate (R01526, EC 2.7.1.16). Catalysed by L-ribulokinase: NP440_21585.
  L-Arabinose <=> L-Ribulose (R01761, EC 5.3.1.4). Catalysed by L-arabinose isomerase: araA (NP440_01990).
  L-Ribulose <=> L-Ribulose 5-phosphate. ATP + L-Ribulose <=> ADP + L-Ribulose 5-phosphate (R02439, EC 2.7.1.16). Catalysed by L-ribulokinase: NP440_21585.
  L-Ribulose 5-phosphate <=> D-Xylulose 5-phosphate (R05850, EC 5.1.3.4). Catalysed by L-ribulose-5-phosphate 4-epimerase: NP440_01985.

[Compounds on the reference map, across all species]
Pyruvate; 2-Oxoglutarate; UDP-glucose; D-Glucose 1-phosphate; Glycerone phosphate; Glycerol; UDP-glucuronate; D-Xylose; D-Glucuronate; D-Ribulose 5-phosphate; 2-Dehydro-3-deoxy-D-gluconate; D-Arabinose; D-Xylulose 5-phosphate; L-Arabinose; Glycolaldehyde; D-Ribulose; D-Xylulose; L-Xylulose; D-Galacturonate; Xylitol; 2,5-Dioxopentanoate; Pectate; Ribitol; D-Lyxose; D-Xylonate; L-Ribulose; D-Mannonate; L-Arabitol; D-Tagaturonate; 3-Dehydro-L-gulonate; Pectin; CDP-ribitol; L-Gulonate; D-Altronate; D-Fructuronate; D-Ribitol 5-phosphate; L-Ribulose 5-phosphate; L-Lyxose; D-Arabitol; D-Xylonolactone; Digalacturonate; L-Glyceraldehyde; D-Xylono-1,4-lactone; beta-D-Glucuronoside; L-Xylulose 5-phosphate; 2-Dehydro-3-deoxy-D-xylonate; 5-Dehydro-4-deoxy-D-glucuronate; (4S)-4,6-Dihydroxy-2,5-dioxohexanoate; (4R,5S)-4,5,6-Trihydroxy-2,3-dioxohexanoate; D-Glucuronate 1-phosphate; L-Xylonate; L-Lyxonate; 4-(4-Deoxy-alpha-D-gluc-4-enuronosyl)-D-galacturonate; L-Xylulose 1-phosphate; 3-Dehydro-L-gulonate 6-phosphate; L-Galactonate; 2-Dehydro-3-deoxy-L-galactonate; D-Ribulose 1-phosphate; 4-Deoxy-L-threo-hex-4-enopyranuronate

The pathway described above: Pentose and glucuronate interconversions - Oceanobacillus oncorhynchi
KEGG pathway oon00040
Class: Metabolism > Carbohydrate metabolism

[Related pathways]
  Glycolysis / Gluconeogenesis; Citrate cycle (TCA cycle); Pentose phosphate pathway; Galactose metabolism; Ascorbate and aldarate metabolism; Starch and sucrose metabolism; Amino sugar and nucleotide sugar metabolism; Glycerolipid metabolism; Inositol phosphate metabolism; Riboflavin metabolism
